MapMan bin: Protein biosynthesis > ribosome biogenesis > small ribosomal subunit (SSU) > SSU proteome > component eS30
Species: Oryza sativa Japonica Group
Database: MapMan bin assignment (MapMan store resource 541)
Identifier: 17.1.3.1.31
Parent bin: Protein biosynthesis > ribosome biogenesis > small ribosomal subunit (SSU) > SSU proteome

Genes assigned to this bin (2):
- LOC4340273 (small ribosomal subunit protein eS30z/eS30y/eS30x)
- LOC9272265 (small ribosomal subunit protein eS30z/eS30y/eS30x)
